One subsystem of AGORA2 Alloprevotella tannerae ATCC 51259, a genome-scale metabolic model of Alloprevotella tannerae ATCC 51259, version 2.01: 10 reactions and 14 genes.

1. dCMP deaminase irreversible
   dCMP + Water + proton → dUMP + Ammonium  (cytosol)
   Genes: g.2651.peg.3427 or g.2651.peg.1425

2. 5-Nucleotidase (dUMP), EC 3.1.3.5, 3.1.3.89
   dUMP + Water → Deoxyuridine + hydrogenphosphate  (cytosol)
   Genes: (g.2651.peg.3519 or g.2651.peg.88) or (g.2651.peg.1028 or g.2651.peg.2963)

3. dCTP aminohydrolase (dUMP-forming)
   dCTP + 2 Water → dUMP + Ammonium + Diphosphate  (cytosol)
   Genes: g.2651.peg.4499 or g.2651.peg.2556

4. DUTP Diphosphatase, EC 3.6.1.-, 3.6.1.23, 3.6.1.9
   dUTP + Water → dUMP + proton + Diphosphate  (cytosol)
   Genes: (g.2651.peg.2694 or g.2651.peg.4420) or (g.2651.peg.2202 or g.2651.peg.4195)

5. 5-Nucleotidase (UMP), EC 3.1.3.5
   Water + UMP → hydrogenphosphate + Uridine  (cytosol)
   Genes: g.2651.peg.3519 or g.2651.peg.88

6. 5-Nucleotidase (dCMP), EC 3.1.3.5, 3.1.3.89
   dCMP + Water → Deoxycytidine + hydrogenphosphate  (cytosol)
   Genes: g.2651.peg.88 or g.2651.peg.3519

7. Deoxycytidine Deaminase, EC 3.5.4.5
   Deoxycytidine + Water + proton → Deoxyuridine + Ammonium  (cytosol)
   Genes: (g.2651.peg.4499 or g.2651.peg.2556) or (g.2651.peg.2764 or g.2651.peg.2023)

8. 5-Nucleotidase (CMP), EC 3.1.3.5, 3.1.3.91
   CMP + Water → Cytidine + hydrogenphosphate  (cytosol)
   Genes: g.2651.peg.3519 or g.2651.peg.88

9. Cytidine Deaminase, EC 3.5.4.5
   Cytidine + Water + proton → Ammonium + Uridine  (cytosol)
   Genes: (g.2651.peg.4499 or g.2651.peg.2556) or (g.2651.peg.2023 or g.2651.peg.2764)

10. 5-Nucleotidase (dTMP), EC 3.1.3.35, 3.1.3.5, 3.1.3.89
   dTMP + Water → hydrogenphosphate + Thymidine  (cytosol)
   Genes: g.2651.peg.3519 or g.2651.peg.88

Subsystem: Pyrimidine catabolism